Fructose and mannose metabolism in Pseudomonas amygdali pv. aesculi str. 2250
Subsystem of Pseudomonas_syringae_pv._aesculi_str._2250_SEED_model (yw595/SEED), a genome-scale metabolic model of Pseudomonas amygdali pv. aesculi str. 2250. It holds 8 reactions and 12 genes.
The model file names no subsystems; reactions are grouped by the subsystem or pathway that their identifiers have in BiGG, VMH, KEGG or MetaCyc, so a group may be only a fragment of its pathway.

1. D-Fructose 1-phosphate D-glyceraldehyde-3-phosphate-lyase (rxn01870), EC 4.1.2.13
   D-fructose-1-phosphate ⇌ Glycerone-phosphate + D-Glyceraldehyde  (cytosol)
   Genes: peg.796

2. ATP:D-fructose-1-phosphate 6-phosphotransferase (rxn01492), EC 2.7.1.56
   ATP + D-fructose-1-phosphate ⇌ ADP + D-fructose-1,6-bisphosphate  (cytosol)
   Genes: peg.4847

3. D-Glucitol:NAD+ 2-oxidoreductase (rxn00634), EC 1.1.1.14
   NAD + Sorbitol ⇌ NADH + H+ + D-Fructose  (cytosol)
   Genes: peg.3534

4. D-Mannitol:NAD+ 2-oxidoreductase (rxn00629), EC 1.1.1.11
   NAD + D-Mannitol ⇌ NADH + H+ + D-Fructose  (cytosol)
   Genes: (peg.3134) or (peg.4582)

5. D-Mannose 6-phosphate 1,6-phosphomutase (rxn01329), EC 5.4.2.8
   D-mannose-6-phosphate ⇌ D-Mannose1-phosphate  (cytosol)
   Genes: peg.250

6. GDP:D-mannose-1-phosphate guanylyltransferase (rxn00640), EC 2.7.7.22
   GDP + D-Mannose1-phosphate ⇌ Phosphate + H+ + GDP-mannose  (cytosol)
   Genes: (peg.1111) or (peg.3687 and peg.3688) or (peg.2532)

7. GDP-D-mannose:NAD+ 6-oxidoreductase (rxn00638), EC 1.1.1.132
   H2O + 2 NAD + GDP-mannose ⇌ 2 NADH + 3 H+ + GDP-D-mannuronate  (cytosol)
   Genes: peg.1100

8. D-sorbitol-6-phosphate:NAD 2-oxidoreductase (rxn03886), EC 1.1.1.140
   NAD + Sorbitol 6-phosphate ⇌ NADH + H+ + D-fructose-6-phosphate  (cytosol)
   Genes: peg.3533